ORGLA01G0037700 targets (part 9 of 15)
Oryza glaberrima, PlantRegMap

Genes with the motif in their promoter, continued:
EPlOGLG00000012196, ORGLA05G0002200, ORGLA02G0312500, ORGLA12G0043000, EPlOGLG00000001616, ORGLA06G0231400, EPlOGLG00000023071, ORGLA11G0010900, ORGLA03G0381000, ORGLA04G0278200, ORGLA02G0175100, ORGLA08G0179800, ORGLA11G0122300, EPlOGLG00000021363, ORGLA12G0173100, ORGLA11G0178500, ORGLA01G0026500, ORGLA05G0009100, ORGLA11G0001500, ORGLA03G0068900, ORGLA08G0090400, EPlOGLG00000032415, EPlOGLG00000038795, ORGLA04G0064600, ORGLA07G0139900,
ORGLA05G0231500, EPlOGLG00000031569, EPlOGLG00000022371, EPlOGLG00000018053, ORGLA06G0202400, ORGLA07G0260100, ORGLA04G0209500, ORGLA02G0114900, ORGLA03G0168400, ORGLA03G0253000, EPlOGLG00000023995, EPlOGLG00000023996, ORGLA12G0162800, ORGLA07G0055700, ORGLA10G0141700, ORGLA01G0276100, EPlOGLG00000036057, ORGLA02G0006900, ORGLA01G0115100, EPlOGLG00000029426, ORGLA01G0143100, ORGLA07G0040200, EPlOGLG00000038747, EPlOGLG00000039335, EPlOGLG00000040898,
EPlOGLG00000034572, ORGLA03G0026200, EPlOGLG00000018607, EPlOGLG00000020094, ORGLA04G0069300, ORGLA11G0063400, ORGLA10G0119400, ORGLA03G0283900, EPlOGLG00000014045, ORGLA07G0051800, ORGLA01G0082600, EPlOGLG00000012092, ORGLA02G0041400, ORGLA07G0108200, ORGLA12G0001900, ORGLA03G0296300, ORGLA11G0078700, EPlOGLG00000038989, ORGLA10G0119300, ORGLA02G0343500, ORGLA08G0232000, ORGLA06G0222000, EPlOGLG00000006518, EPlOGLG00000032264, ORGLA12G0170800,
ORGLA10G0143400, EPlOGLG00000017729, ORGLA08G0114600, ORGLA11G0189800, ORGLA06G0051800, ORGLA07G0180300, ORGLA01G0282100, EPlOGLG00000001206, ORGLA01G0320100, ORGLA03G0159300, ORGLA03G0210900, EPlOGLG00000001993, ORGLA08G0190600, EPlOGLG00000019062, ORGLA06G0169200, EPlOGLG00000023353, ORGLA08G0071500, ORGLA01G0259200, ORGLA12G0159200, ORGLA11G0008800, ORGLA03G0283100, ORGLA09G0114500, EPlOGLG00000005597, ORGLA02G0164400, EPlOGLG00000019357,
EPlOGLG00000014954, EPlOGLG00000004116, ORGLA10G0126300, ORGLA02G0133300, ORGLA02G0093200, EPlOGLG00000016543, ORGLA09G0111700, ORGLA08G0112000, ORGLA05G0082100, ORGLA12G0121000, ORGLA03G0332500, ORGLA01G0236000, EPlOGLG00000024395, ORGLA01G0139700, EPlOGLG00000038291, ORGLA01G0218500, ORGLA09G0019100, ORGLA06G0135300, ORGLA05G0087800, ORGLA02G0236400, ORGLA07G0089400, ORGLA11G0153000, ORGLA03G0020100, ORGLA04G0230600, ORGLA03G0217900,
EPlOGLG00000004112, EPlOGLG00000033655, ORGLA03G0390800, EPlOGLG00000001600, EPlOGLG00000033962, EPlOGLG00000034561, ORGLA02G0320600, ORGLA05G0082700, ORGLA07G0260200, EPlOGLG00000031715, ORGLA07G0182000, EPlOGLG00000019985, ORGLA11G0040100, ORGLA03G0416000, ORGLA01G0161100, ORGLA03G0081200, ORGLA09G0132700, ORGLA03G0076600, ORGLA03G0121300, ORGLA01G0279500, ORGLA03G0305300, ORGLA08G0078900, ORGLA08G0079600, EPlOGLG00000037217, ORGLA02G0268900,
ORGLA11G0076100, EPlOGLG00000033436, EPlOGLG00000032406, ORGLA12G0009800, ORGLA02G0255400, ORGLA06G0051900, ORGLA03G0282800, ORGLA01G0311100, ORGLA11G0072700, ORGLA08G0232200, ORGLA10G0099000, ORGLA06G0009800, ORGLA05G0053400, ORGLA11G0166200, ORGLA06G0048400, ORGLA12G0032300, ORGLA03G0105500, ORGLA11G0074100, EPlOGLG00000011417, ORGLA03G0017100, EPlOGLG00000029624, ORGLA08G0145400, ORGLA05G0184400, ORGLA03G0271400, ORGLA05G0124800,
ORGLA06G0146800, ORGLA07G0114300, ORGLA03G0121500, ORGLA02G0342500, ORGLA01G0234400, ORGLA04G0056600, ORGLA04G0138200, ORGLA02G0144000, EPlOGLG00000010106, EPlOGLG00000035585, ORGLA03G0351300, ORGLA07G0002200, ORGLA07G0145200, ORGLA06G0281100, ORGLA09G0161800, EPlOGLG00000036429, ORGLA02G0065100, ORGLA01G0304500, ORGLA03G0018300, EPlOGLG00000036125, ORGLA04G0178500, EPlOGLG00000037198, ORGLA03G0348800, ORGLA03G0228900, ORGLA01G0314700,
ORGLA04G0225700, EPlOGLG00000033801, ORGLA05G0029200, ORGLA03G0407900, ORGLA01G0112700, ORGLA05G0234600, ORGLA02G0106500, ORGLA06G0067400, EPlOGLG00000031688, ORGLA11G0200100, EPlOGLG00000008232, EPlOGLG00000016424, ORGLA04G0261400, ORGLA01G0116200, ORGLA06G0191400, ORGLA07G0123000, ORGLA06G0296300, ORGLA02G0190900, ORGLA03G0035500, ORGLA09G0085800, ORGLA08G0222400, ORGLA01G0334000, ORGLA12G0120500, EPlOGLG00000032170, ORGLA04G0078800,
ORGLA03G0123400, ORGLA06G0122000, ORGLA03G0111600, ORGLA12G0184900, ORGLA04G0190500, ORGLA01G0056100, ORGLA04G0237600, ORGLA12G0085800, EPlOGLG00000028843, ORGLA05G0102100, EPlOGLG00000018122, EPlOGLG00000022426, ORGLA03G0217000, EPlOGLG00000026540, ORGLA12G0158000, ORGLA04G0023200, ORGLA06G0180900, ORGLA02G0164000, EPlOGLG00000011883, EPlOGLG00000003861, EPlOGLG00000019595, ORGLA05G0047000, ORGLA12G0136300, ORGLA11G0202500, ORGLA04G0255900,
EPlOGLG00000011272, ORGLA08G0222700, ORGLA10G0107400, EPlOGLG00000014108, ORGLA11G0202700, ORGLA10G0094500, EPlOGLG00000031396, ORGLA05G0228100, ORGLA07G0118300, ORGLA03G0413000, EPlOGLG00000031706, EPlOGLG00000020494, ORGLA11G0131400, EPlOGLG00000013861, ORGLA08G0112200, EPlOGLG00000019979, ORGLA03G0077000, ORGLA07G0074300, ORGLA03G0301200, EPlOGLG00000034221, EPlOGLG00000002200, ORGLA05G0030600, ORGLA07G0143300, ORGLA09G0045400, ORGLA01G0214900,
EPlOGLG00000022625, ORGLA01G0347000, ORGLA07G0088400, ORGLA05G0176300, ORGLA11G0138200, ORGLA06G0104000, ORGLA11G0031100, ORGLA10G0020800, ORGLA08G0017500, EPlOGLG00000008320, ORGLA06G0179500, ORGLA10G0138600, ORGLA01G0360200, EPlOGLG00000012084, ORGLA02G0042000, EPlOGLG00000019122, ORGLA12G0157100, ORGLA06G0165800, EPlOGLG00000017964, ORGLA05G0051100, ORGLA03G0095900, ORGLA06G0163800, ORGLA04G0153800, ORGLA08G0030400, ORGLA06G0041000,
ORGLA12G0111200, EPlOGLG00000020977, ORGLA09G0013800, EPlOGLG00000025255, ORGLA02G0004700, ORGLA11G0092100, EPlOGLG00000023960, ORGLA12G0011500, ORGLA07G0199200, ORGLA05G0035600, ORGLA03G0166100, ORGLA02G0062400, ORGLA04G0223800, ORGLA01G0275500, ORGLA03G0293100, ORGLA09G0172800, EPlOGLG00000035458, ORGLA06G0239600, ORGLA06G0155800, ORGLA01G0224100, ORGLA03G0182200, ORGLA02G0299600, EPlOGLG00000037604, ORGLA11G0188200, ORGLA07G0140300,
EPlOGLG00000025453, ORGLA12G0047400, ORGLA02G0248700, ORGLA05G0060600, ORGLA04G0005000, ORGLA02G0353100, EPlOGLG00000032274, ORGLA07G0236300, ORGLA11G0109300, ORGLA11G0141200, EPlOGLG00000019911, ORGLA02G0007300, ORGLA02G0052200, ORGLA01G0033200, ORGLA12G0117300, ORGLA12G0034100, ORGLA01G0409500, ORGLA02G0326700, ORGLA05G0135300, ORGLA01G0070900, ORGLA04G0260000, EPlOGLG00000024003, ORGLA10G0130400, ORGLA03G0243000, ORGLA07G0091900,
ORGLA03G0386600, ORGLA02G0293500, ORGLA02G0356800, ORGLA01G0219100, ORGLA09G0063600, ORGLA04G0077700, ORGLA06G0027700, ORGLA03G0069700, EPlOGLG00000002245, ORGLA07G0005800, EPlOGLG00000002529, ORGLA08G0098400, ORGLA01G0115900, ORGLA05G0088400, EPlOGLG00000031848, ORGLA09G0033400, EPlOGLG00000034089, ORGLA11G0173600, EPlOGLG00000002908, ORGLA05G0234100, EPlOGLG00000019102, EPlOGLG00000013157, ORGLA02G0143400, ORGLA10G0139600, EPlOGLG00000022274,
ORGLA08G0218800, ORGLA07G0177000, ORGLA03G0181600, ORGLA11G0013300, ORGLA02G0112700, ORGLA05G0190900, EPlOGLG00000009921, EPlOGLG00000034068, ORGLA06G0081600, ORGLA03G0056300, ORGLA10G0017000, ORGLA01G0352100, EPlOGLG00000032320, ORGLA07G0132700, ORGLA09G0163600, ORGLA12G0151200, ORGLA07G0137900, EPlOGLG00000003849, ORGLA01G0157700, ORGLA09G0039200, ORGLA01G0390000, ORGLA01G0106100, EPlOGLG00000003865, ORGLA05G0166300, ORGLA01G0249600,
EPlOGLG00000031723, ORGLA01G0070300, ORGLA11G0082800, ORGLA11G0046400, ORGLA02G0062500, ORGLA02G0112000, ORGLA03G0323500, ORGLA09G0117800, ORGLA09G0101700, ORGLA01G0268400, ORGLA07G0046100, ORGLA11G0148600, ORGLA10G0132400, EPlOGLG00000033117, ORGLA01G0172200, ORGLA07G0259200, EPlOGLG00000018727, ORGLA04G0242600, EPlOGLG00000034996, ORGLA01G0329700, ORGLA10G0109600, EPlOGLG00000022928, ORGLA06G0070300, EPlOGLG00000034563, ORGLA02G0360600,
ORGLA02G0199000, EPlOGLG00000037743, ORGLA09G0009300, ORGLA05G0248500, ORGLA06G0071200, ORGLA03G0008400, ORGLA03G0014700, ORGLA04G0088900, ORGLA06G0293000, ORGLA09G0033600, ORGLA02G0151500, EPlOGLG00000025604, ORGLA01G0016300, ORGLA01G0193000, ORGLA12G0180400, ORGLA11G0115300, ORGLA08G0197500, ORGLA02G0037200, ORGLA03G0287400, EPlOGLG00000001173, ORGLA11G0051200, ORGLA10G0044300, EPlOGLG00000018472, ORGLA05G0140300, ORGLA06G0060300,
ORGLA11G0222100, ORGLA05G0139500, ORGLA05G0036400, EPlOGLG00000033927, ORGLA04G0012900, ORGLA03G0175000, EPlOGLG00000033623, ORGLA09G0038200, ORGLA02G0327500, ORGLA09G0079500, EPlOGLG00000026937, ORGLA07G0034600, ORGLA03G0403400, EPlOGLG00000002272, ORGLA12G0149600, ORGLA05G0169700, ORGLA11G0174800, ORGLA04G0110500, EPlOGLG00000033604, ORGLA07G0092400, ORGLA01G0289900, EPlOGLG00000019391, ORGLA08G0123600, ORGLA10G0088700, EPlOGLG00000036029,
EPlOGLG00000020041, EPlOGLG00000028657, ORGLA01G0051400, ORGLA11G0037000, ORGLA01G0399700, ORGLA07G0161100, EPlOGLG00000004460, ORGLA11G0130800, ORGLA03G0194900, ORGLA05G0032300, ORGLA01G0105600, ORGLA04G0059900, ORGLA04G0133000, EPlOGLG00000032310, ORGLA08G0166600, EPlOGLG00000034269, ORGLA10G0076900, ORGLA06G0155600, EPlOGLG00000022257, ORGLA06G0075800, EPlOGLG00000035442, EPlOGLG00000026280, ORGLA02G0271700, ORGLA01G0033300, ORGLA07G0253900,
ORGLA08G0107900, ORGLA07G0241200, ORGLA02G0267300, ORGLA09G0015200, ORGLA03G0155700, EPlOGLG00000026738, ORGLA03G0001600, ORGLA11G0022500, EPlOGLG00000032283, ORGLA04G0263700, ORGLA05G0049000, EPlOGLG00000034490, EPlOGLG00000028565, ORGLA01G0046100, ORGLA12G0138400, ORGLA01G0121100, EPlOGLG00000036645, ORGLA04G0034900, ORGLA02G0218100, ORGLA08G0136500, ORGLA02G0281600, ORGLA08G0225700, ORGLA04G0027000, ORGLA02G0293800, EPlOGLG00000001596,
EPlOGLG00000024475, ORGLA10G0144400, ORGLA11G0022400, ORGLA01G0386800, EPlOGLG00000030818, ORGLA01G0316100, EPlOGLG00000021057, ORGLA06G0204800, EPlOGLG00000006491, ORGLA12G0154700, ORGLA08G0139700, EPlOGLG00000026111, ORGLA09G0068600, ORGLA12G0200300, ORGLA05G0097300, ORGLA06G0289000, EPlOGLG00000027372, ORGLA07G0144700, ORGLA06G0224100, EPlOGLG00000018811, EPlOGLG00000004449, ORGLA01G0193200, ORGLA03G0160500, ORGLA02G0224800, EPlOGLG00000024583,
ORGLA09G0058800, EPlOGLG00000027104, ORGLA05G0201400, ORGLA04G0070100, EPlOGLG00000014896, ORGLA10G0117300, ORGLA07G0116100, ORGLA06G0156200, ORGLA01G0028500, ORGLA02G0062000, ORGLA01G0171100, ORGLA08G0120300, ORGLA11G0011000, ORGLA03G0061500, EPlOGLG00000020997, ORGLA02G0064600, ORGLA10G0113500, ORGLA05G0195000, ORGLA11G0222400, ORGLA06G0088300, ORGLA01G0114300, ORGLA01G0380000, ORGLA05G0074500, EPlOGLG00000020998, EPlOGLG00000024801,
ORGLA08G0008500, ORGLA01G0341100, ORGLA11G0080000, ORGLA10G0025500, ORGLA01G0260800, ORGLA07G0087800, ORGLA09G0120800, ORGLA05G0171100, EPlOGLG00000011124, EPlOGLG00000001585, ORGLA01G0257300, ORGLA01G0246700, ORGLA10G0084600, ORGLA12G0098300, ORGLA02G0336700, ORGLA05G0134900, ORGLA01G0141900, ORGLA02G0002400, EPlOGLG00000034111, ORGLA02G0000200, ORGLA02G0089200, ORGLA01G0302500, ORGLA07G0060500, ORGLA07G0061600, EPlOGLG00000029337,
EPlOGLG00000032540, ORGLA08G0091400, ORGLA01G0306500, ORGLA06G0160700, ORGLA08G0106100, ORGLA11G0090000, ORGLA03G0258700, ORGLA07G0041200, ORGLA10G0124300, EPlOGLG00000018872, ORGLA04G0009600, ORGLA05G0230700, ORGLA08G0148200, ORGLA03G0160400, ORGLA02G0068500, ORGLA09G0158800, ORGLA02G0048200, ORGLA01G0325000, ORGLA02G0249600, EPlOGLG00000030009, EPlOGLG00000022985, ORGLA12G0118200, EPlOGLG00000032615, ORGLA01G0337900, ORGLA07G0040400,
ORGLA01G0115500, ORGLA01G0073300, ORGLA10G0059800, ORGLA03G0035400, ORGLA02G0100100, ORGLA09G0040700, ORGLA03G0324500, ORGLA07G0106600, EPlOGLG00000026307, ORGLA03G0033300, ORGLA03G0072500, ORGLA06G0166100, ORGLA03G0213400, ORGLA01G0061400, ORGLA12G0063200, EPlOGLG00000011375, EPlOGLG00000019372, EPlOGLG00000035849, ORGLA02G0015900, ORGLA06G0276600, ORGLA12G0154500, ORGLA09G0035200, ORGLA07G0068600, ORGLA07G0063900, ORGLA01G0159400,
ORGLA12G0016300, ORGLA07G0049600, ORGLA02G0011800, EPlOGLG00000021313, ORGLA07G0241500, ORGLA04G0097400, ORGLA11G0046500, ORGLA05G0157100, ORGLA07G0261900, EPlOGLG00000008094, EPlOGLG00000004441, ORGLA07G0187600, ORGLA06G0294800, EPlOGLG00000034408, EPlOGLG00000027732, ORGLA08G0085300, ORGLA03G0177000, ORGLA03G0242600, ORGLA12G0160100, EPlOGLG00000005508, EPlOGLG00000034343, ORGLA08G0005100, ORGLA01G0243200, ORGLA07G0143000, EPlOGLG00000029912,
ORGLA07G0245900, ORGLA02G0266900, ORGLA08G0190500, ORGLA10G0073100, ORGLA10G0017600, ORGLA01G0262600, EPlOGLG00000019003, ORGLA08G0045900, EPlOGLG00000023123, EPlOGLG00000036935, ORGLA06G0151600, EPlOGLG00000009044, ORGLA04G0001100, ORGLA11G0108900, EPlOGLG00000023568, EPlOGLG00000003108, ORGLA05G0243300, ORGLA03G0071200, EPlOGLG00000039568, EPlOGLG00000018867, ORGLA04G0124700, EPlOGLG00000034360, ORGLA01G0228800, ORGLA09G0020300, ORGLA02G0005100,
ORGLA04G0070700, EPlOGLG00000034195, ORGLA03G0314900, ORGLA04G0267800, ORGLA05G0134100, ORGLA06G0048600, ORGLA01G0063100, ORGLA11G0203800, EPlOGLG00000013404, ORGLA07G0113700, EPlOGLG00000003178, ORGLA04G0186700, ORGLA01G0267000, ORGLA04G0174900, EPlOGLG00000033462, ORGLA02G0347900, EPlOGLG00000026944, ORGLA08G0008100, EPlOGLG00000034544, ORGLA02G0094600, ORGLA03G0402900, EPlOGLG00000033778, EPlOGLG00000009235, ORGLA06G0210900, ORGLA08G0011100,
ORGLA07G0035800, ORGLA03G0261500, EPlOGLG00000008679, ORGLA12G0096300, ORGLA08G0043100, ORGLA05G0112000, ORGLA05G0144400, ORGLA04G0015300, EPlOGLG00000018527, ORGLA03G0367000, ORGLA09G0006900, ORGLA09G0035600, EPlOGLG00000009841, ORGLA03G0373600, ORGLA07G0112400, EPlOGLG00000007210, ORGLA01G0036000, EPlOGLG00000026975, ORGLA09G0167100, ORGLA07G0161900, ORGLA06G0018900, ORGLA10G0164800, EPlOGLG00000019742, ORGLA09G0113300, ORGLA06G0138600,
ORGLA09G0064300, ORGLA07G0075400, ORGLA12G0192300, ORGLA01G0310800, ORGLA08G0152200, ORGLA10G0097500, ORGLA09G0148900, EPlOGLG00000011974, ORGLA03G0134400, ORGLA04G0032000, ORGLA10G0117400, ORGLA04G0261800, ORGLA02G0021000, ORGLA08G0032300, ORGLA12G0035600, ORGLA07G0235800, EPlOGLG00000032343, EPlOGLG00000003646, ORGLA01G0179300, ORGLA03G0224300, EPlOGLG00000035822, ORGLA03G0018100, ORGLA03G0218100, ORGLA06G0139500, EPlOGLG00000017048,
ORGLA06G0201600, ORGLA07G0160300, EPlOGLG00000037329, ORGLA08G0181100, ORGLA07G0203100, ORGLA07G0193700, ORGLA05G0015700, EPlOGLG00000024984, EPlOGLG00000003090, ORGLA02G0278100, EPlOGLG00000031237, ORGLA07G0068900, ORGLA08G0053800, ORGLA06G0219400, ORGLA03G0173100, ORGLA07G0085600, ORGLA01G0289800, ORGLA03G0345200, ORGLA07G0150900, ORGLA01G0066600, ORGLA12G0139600, ORGLA07G0261600, ORGLA06G0037100, ORGLA02G0341600, ORGLA06G0052100,
EPlOGLG00000012485, ORGLA03G0393400, ORGLA01G0308100, ORGLA04G0000700, ORGLA11G0052400, EPlOGLG00000031138, ORGLA09G0032100, ORGLA05G0132700, ORGLA07G0250600, EPlOGLG00000021186, ORGLA08G0092100, EPlOGLG00000018546, EPlOGLG00000001974, ORGLA09G0174900, ORGLA07G0202100, ORGLA01G0384300, EPlOGLG00000021293, ORGLA05G0044100, ORGLA03G0059900, ORGLA07G0257100, ORGLA07G0123900, ORGLA03G0003600, ORGLA05G0223700, ORGLA06G0184700, EPlOGLG00000004466,
ORGLA04G0119900, ORGLA12G0038800, ORGLA03G0316700, ORGLA03G0408600, ORGLA03G0161300, EPlOGLG00000038572, ORGLA07G0196900, ORGLA05G0072100, ORGLA03G0122900, ORGLA11G0150900, ORGLA01G0362100, ORGLA01G0348900, ORGLA01G0306600, ORGLA10G0107100, ORGLA05G0099800, EPlOGLG00000030055, ORGLA09G0039700, ORGLA01G0137500, ORGLA09G0070100, ORGLA06G0117000, ORGLA05G0019400, ORGLA10G0073200, ORGLA03G0199900, ORGLA06G0249400, ORGLA05G0019700,
ORGLA02G0310500, ORGLA02G0309100, EPlOGLG00000025365, EPlOGLG00000018534, ORGLA05G0231000, EPlOGLG00000031310, EPlOGLG00000012153, ORGLA09G0153500, ORGLA02G0348600, EPlOGLG00000002099, ORGLA06G0028200, ORGLA02G0008400, ORGLA02G0074600, ORGLA03G0235500, ORGLA09G0109700, ORGLA04G0044400, ORGLA04G0156700, ORGLA04G0095700, ORGLA08G0068700, ORGLA04G0281800, ORGLA06G0277200, ORGLA03G0325500, ORGLA04G0254600, ORGLA05G0172400, ORGLA09G0074900,
EPlOGLG00000035264, ORGLA03G0400900, ORGLA07G0062500, ORGLA05G0107900, ORGLA07G0157500, ORGLA02G0231800, ORGLA12G0032800, ORGLA09G0016900, ORGLA01G0115600, ORGLA01G0113400, ORGLA02G0252500, EPlOGLG00000020057, ORGLA04G0074500, ORGLA01G0180000, EPlOGLG00000009843, ORGLA06G0145800, EPlOGLG00000037632, ORGLA03G0080600, ORGLA05G0112100, ORGLA10G0044900, ORGLA06G0138100, ORGLA05G0177700, EPlOGLG00000031716, ORGLA03G0285700, EPlOGLG00000038508,
ORGLA09G0128000, ORGLA08G0177000, ORGLA05G0153200, ORGLA12G0068300, ORGLA08G0026000, EPlOGLG00000029696, ORGLA03G0370400, ORGLA06G0073800, ORGLA01G0062500, ORGLA09G0080700, ORGLA08G0007900, ORGLA07G0000400, ORGLA11G0008900, ORGLA05G0180700, ORGLA02G0317400, EPlOGLG00000019842, EPlOGLG00000018825, ORGLA04G0246500, ORGLA04G0120900, ORGLA04G0201900, ORGLA02G0057200, ORGLA01G0177400, ORGLA11G0037800, ORGLA10G0040300, EPlOGLG00000003335,
ORGLA04G0155100, EPlOGLG00000019846, ORGLA11G0149900, ORGLA10G0074500, ORGLA01G0030300, ORGLA04G0076600, EPlOGLG00000036142, EPlOGLG00000002499, ORGLA03G0125400, ORGLA07G0123500, ORGLA08G0149300, EPlOGLG00000017594, ORGLA08G0123400, ORGLA06G0035600, ORGLA11G0022300, ORGLA01G0279100, ORGLA05G0005800, ORGLA05G0184100, ORGLA01G0406600, EPlOGLG00000001846, ORGLA08G0097200, ORGLA03G0393900, ORGLA08G0156600, ORGLA06G0091600, ORGLA03G0365400,
ORGLA03G0412200, ORGLA09G0085700, EPlOGLG00000020234, ORGLA02G0273100, ORGLA01G0012700, ORGLA01G0393300, ORGLA06G0215100, EPlOGLG00000001784, ORGLA03G0037200, ORGLA02G0282800, EPlOGLG00000006615, ORGLA03G0018600, EPlOGLG00000025372, EPlOGLG00000031742, EPlOGLG00000003149, ORGLA03G0027300, ORGLA02G0097100, ORGLA05G0153400, ORGLA01G0062900, ORGLA02G0345900, EPlOGLG00000020195, ORGLA10G0006100, EPlOGLG00000021207, EPlOGLG00000004433, ORGLA03G0190500,
ORGLA10G0121900, EPlOGLG00000022348, ORGLA01G0094200, ORGLA09G0106800, ORGLA04G0146700, ORGLA01G0303500, EPlOGLG00000002318, ORGLA10G0079500, ORGLA10G0088000, ORGLA09G0021700, ORGLA02G0157600, ORGLA01G0005700, ORGLA01G0325700, EPlOGLG00000031481, EPlOGLG00000022622, EPlOGLG00000024177, ORGLA11G0081900, EPlOGLG00000037393, ORGLA02G0037800, ORGLA03G0057500, ORGLA11G0121400, ORGLA07G0067800, ORGLA12G0049600, ORGLA02G0296700, ORGLA09G0119900,
ORGLA07G0208500, EPlOGLG00000037274, ORGLA04G0041200, EPlOGLG00000018073, EPlOGLG00000029740, EPlOGLG00000036529, ORGLA11G0005200, ORGLA01G0192400, EPlOGLG00000005531, ORGLA01G0041300, ORGLA03G0335300, ORGLA06G0028800, ORGLA12G0024900, ORGLA12G0078200, ORGLA02G0232600, ORGLA03G0374000, ORGLA01G0017600, ORGLA12G0127200, ORGLA01G0410900, ORGLA12G0144600, ORGLA10G0123100, ORGLA05G0115700, EPlOGLG00000033137, ORGLA10G0097300, ORGLA02G0053900,
ORGLA12G0141900, ORGLA08G0010900, ORGLA12G0098800, ORGLA01G0160500, EPlOGLG00000032447, EPlOGLG00000035530, ORGLA10G0124600, ORGLA02G0334100, EPlOGLG00000018822, ORGLA04G0020000, ORGLA02G0327800, ORGLA07G0095200, ORGLA12G0056800, ORGLA11G0183500, ORGLA09G0136300, ORGLA02G0146600, ORGLA06G0151700, ORGLA02G0307000, ORGLA02G0069800, ORGLA01G0079600, EPlOGLG00000041122, ORGLA12G0151500, ORGLA12G0071400, ORGLA03G0142400, ORGLA02G0178900,
ORGLA08G0223700, EPlOGLG00000023970, ORGLA03G0061000, ORGLA01G0166500, EPlOGLG00000020065, ORGLA06G0046900, ORGLA07G0019600, ORGLA08G0020000, ORGLA02G0070500, ORGLA03G0411600, ORGLA07G0075200, ORGLA11G0212400, ORGLA03G0075000, EPlOGLG00000001832, ORGLA03G0083600, ORGLA09G0012600, ORGLA03G0105200, ORGLA03G0329600, ORGLA02G0075600, ORGLA05G0132600, ORGLA12G0002300, EPlOGLG00000025942, ORGLA01G0078100, ORGLA06G0023000, EPlOGLG00000037319,
ORGLA03G0209000, ORGLA03G0244200, ORGLA07G0015100, EPlOGLG00000012625, ORGLA11G0133600, ORGLA06G0132400, ORGLA05G0194000, ORGLA02G0000800, ORGLA12G0138200, ORGLA07G0132900, ORGLA01G0136200, ORGLA04G0130200, ORGLA04G0218300, ORGLA08G0044500, ORGLA05G0153700, EPlOGLG00000025957, ORGLA02G0314300, ORGLA11G0122900, ORGLA10G0087400, ORGLA01G0185900, EPlOGLG00000017726, EPlOGLG00000035782, EPlOGLG00000032755, ORGLA04G0080900, ORGLA04G0258600,
ORGLA01G0158000, ORGLA02G0006600, EPlOGLG00000032363, ORGLA01G0257200, ORGLA03G0162600, ORGLA09G0095000, ORGLA07G0095700, EPlOGLG00000017844, ORGLA07G0000700, ORGLA05G0069800, ORGLA02G0018600, ORGLA05G0015100, ORGLA03G0346900, ORGLA04G0044000, ORGLA07G0016700, ORGLA05G0036800, ORGLA12G0120700, ORGLA11G0068800, ORGLA03G0351800, ORGLA07G0098400, ORGLA02G0200700, ORGLA12G0047100, ORGLA06G0027500, ORGLA09G0014700, EPlOGLG00000033418,
EPlOGLG00000035498, ORGLA07G0156100, ORGLA07G0047200, ORGLA03G0126100, EPlOGLG00000029193, EPlOGLG00000032669, ORGLA04G0212100, ORGLA06G0248600, ORGLA05G0199300, EPlOGLG00000020166, EPlOGLG00000020004, EPlOGLG00000026896, ORGLA10G0113100, ORGLA06G0223800, ORGLA02G0280000, ORGLA02G0103000, ORGLA06G0034400, ORGLA04G0034200, EPlOGLG00000035218, ORGLA12G0152400, ORGLA08G0140500, EPlOGLG00000003945, ORGLA03G0284400, ORGLA03G0272800, ORGLA03G0041400,
ORGLA12G0035400, ORGLA12G0037200, EPlOGLG00000025486, ORGLA04G0205900, EPlOGLG00000016637, EPlOGLG00000007282, EPlOGLG00000001839, ORGLA05G0229200, ORGLA07G0058200, ORGLA12G0203400, ORGLA11G0081200, ORGLA10G0065300, ORGLA09G0098000, ORGLA04G0041600, ORGLA01G0364000, ORGLA10G0020600, EPlOGLG00000036237, ORGLA02G0174900, EPlOGLG00000030524, ORGLA03G0220500, ORGLA03G0326600, ORGLA06G0180000, ORGLA12G0175100, EPlOGLG00000031482, EPlOGLG00000002124,
ORGLA08G0064000, ORGLA09G0145400, ORGLA02G0258300, ORGLA03G0134300, EPlOGLG00000008317, EPlOGLG00000027752, EPlOGLG00000001828, ORGLA02G0081800, ORGLA03G0352000, ORGLA03G0011700, ORGLA09G0097200, ORGLA02G0205100, ORGLA01G0081200, ORGLA05G0143200, ORGLA09G0080500, ORGLA06G0142200, EPlOGLG00000008410, ORGLA09G0166900, ORGLA02G0162800, ORGLA06G0156600, ORGLA05G0102000, ORGLA02G0299700, ORGLA05G0111500, EPlOGLG00000020170, ORGLA12G0128900,
ORGLA03G0266500, ORGLA11G0129400, ORGLA08G0155500, EPlOGLG00000007316, EPlOGLG00000023780, ORGLA11G0217300, ORGLA02G0094900, ORGLA05G0175200, ORGLA10G0125300, EPlOGLG00000037261, ORGLA07G0221800, ORGLA09G0115600, ORGLA01G0317800, ORGLA04G0240900, ORGLA05G0235100, ORGLA03G0033600, EPlOGLG00000015826, EPlOGLG00000009602, ORGLA06G0083400, ORGLA02G0086300, ORGLA05G0226100, ORGLA01G0221000, ORGLA08G0185500, ORGLA08G0225500, ORGLA07G0023500,
ORGLA12G0110600, EPlOGLG00000017027, ORGLA09G0040300, ORGLA06G0196900, EPlOGLG00000036454, ORGLA08G0029400, ORGLA03G0165600, ORGLA04G0165600, ORGLA01G0019800, ORGLA03G0417400, ORGLA11G0198900, EPlOGLG00000008030, ORGLA03G0169100, EPlOGLG00000027521, ORGLA01G0384500, ORGLA02G0326500, ORGLA08G0118400, ORGLA09G0057100, ORGLA01G0028600, ORGLA11G0042800, ORGLA02G0154500, ORGLA08G0220300, ORGLA07G0174100, ORGLA09G0181400, ORGLA08G0080500,
ORGLA04G0127200, ORGLA08G0089200, ORGLA11G0082100, ORGLA07G0071300, ORGLA03G0306200, ORGLA01G0319900, ORGLA01G0093100, ORGLA02G0267400, ORGLA01G0282300, EPlOGLG00000021976, EPlOGLG00000013423, ORGLA08G0049000, ORGLA03G0343900, EPlOGLG00000041081, ORGLA12G0174400, ORGLA03G0339300, ORGLA08G0179400, ORGLA08G0157400, ORGLA04G0072600, ORGLA02G0009700, EPlOGLG00000020988, ORGLA02G0017900, ORGLA12G0152700, ORGLA03G0056000, ORGLA05G0000400,
EPlOGLG00000022448, ORGLA10G0044100, ORGLA01G0065500, EPlOGLG00000029551, ORGLA09G0105400, ORGLA03G0140100, ORGLA02G0170400, ORGLA01G0406400, ORGLA01G0042600, EPlOGLG00000030673, ORGLA01G0397100, ORGLA07G0038800, ORGLA11G0084600, ORGLA01G0072800, ORGLA02G0247300, ORGLA01G0272300, ORGLA04G0132100, EPlOGLG00000031576, ORGLA01G0104600, ORGLA03G0067300, EPlOGLG00000038198, ORGLA05G0114300, EPlOGLG00000028482, ORGLA08G0094700, EPlOGLG00000033473,
ORGLA05G0142500, ORGLA07G0153600, ORGLA10G0003800, EPlOGLG00000040698, EPlOGLG00000029433, EPlOGLG00000001913, EPlOGLG00000001834, EPlOGLG00000002475, ORGLA04G0115300, ORGLA09G0180600, ORGLA03G0294300, ORGLA02G0239700, ORGLA02G0284900, EPlOGLG00000018828, ORGLA01G0135400, ORGLA03G0238500, ORGLA06G0032700, ORGLA03G0335700, ORGLA08G0045000, EPlOGLG00000029878, ORGLA09G0113100, EPlOGLG00000022549, ORGLA07G0120800, ORGLA06G0095300, EPlOGLG00000039492,
ORGLA11G0026500, ORGLA12G0024600, ORGLA08G0137600, EPlOGLG00000012359, ORGLA03G0034100, ORGLA02G0281300, ORGLA04G0197700, ORGLA10G0100200, EPlOGLG00000014823, ORGLA02G0084100, ORGLA02G0089100, ORGLA03G0317400, ORGLA05G0039100, EPlOGLG00000022912, ORGLA01G0094800, EPlOGLG00000026066, EPlOGLG00000032559, EPlOGLG00000011962, ORGLA05G0146900, ORGLA09G0000800, ORGLA06G0084900, ORGLA02G0005300, EPlOGLG00000004225, EPlOGLG00000001884, ORGLA07G0004600,
ORGLA06G0090600, ORGLA05G0137000, ORGLA02G0220600, ORGLA07G0103000, ORGLA03G0178700, ORGLA12G0093200, ORGLA11G0010000, EPlOGLG00000018868, ORGLA08G0039100, ORGLA10G0070500, ORGLA08G0021800, EPlOGLG00000039752, EPlOGLG00000033456, EPlOGLG00000018808, ORGLA08G0175100, ORGLA09G0062800, EPlOGLG00000024701, ORGLA05G0005000, ORGLA09G0182100, EPlOGLG00000041106, ORGLA07G0173500, EPlOGLG00000029429, ORGLA11G0209900, EPlOGLG00000035314, ORGLA05G0010400,
ORGLA01G0266400, ORGLA03G0076800, ORGLA03G0313200, EPlOGLG00000030204, EPlOGLG00000019968, ORGLA01G0263000, ORGLA12G0086900, ORGLA12G0123900, ORGLA03G0307000, ORGLA08G0097700, ORGLA03G0041600, ORGLA09G0053800, ORGLA08G0109800, ORGLA02G0142400, ORGLA07G0017100, ORGLA10G0133500, ORGLA01G0102100, ORGLA05G0116700, ORGLA04G0119000, EPlOGLG00000018261, ORGLA09G0157300, ORGLA09G0081100, ORGLA03G0086800, EPlOGLG00000017435, ORGLA07G0103400,
ORGLA03G0123000, ORGLA05G0167300, ORGLA04G0152700, ORGLA04G0114300, EPlOGLG00000031550, EPlOGLG00000018178, ORGLA09G0095700, ORGLA05G0179300, ORGLA02G0193900, ORGLA03G0099000, ORGLA01G0149600, ORGLA02G0342900, EPlOGLG00000001215, EPlOGLG00000027977, ORGLA12G0166700, ORGLA08G0030300, EPlOGLG00000025279, ORGLA11G0007300, ORGLA06G0135400, ORGLA07G0104500, ORGLA07G0115700, ORGLA06G0076500, ORGLA05G0092800, EPlOGLG00000041021, ORGLA03G0053000,
ORGLA05G0135900, ORGLA06G0131000, ORGLA09G0137700, ORGLA05G0050600, ORGLA03G0252400, ORGLA12G0144200, ORGLA01G0140100, ORGLA01G0352000, LSM8, ORGLA03G0246500, ORGLA12G0149300, ORGLA07G0176400, ORGLA06G0202200, ORGLA11G0136100, ORGLA01G0096000, EPlOGLG00000001787, EPlOGLG00000019015, ORGLA06G0190800, ORGLA07G0263000, ORGLA08G0019900, ORGLA03G0150000, ORGLA01G0053800, EPlOGLG00000001873, ORGLA06G0035300, ORGLA06G0012900,
ORGLA01G0255000, ORGLA05G0083000, EPlOGLG00000006614, EPlOGLG00000029553, ORGLA08G0023600, EPlOGLG00000031425, ORGLA07G0084800, ORGLA06G0176900, ORGLA08G0160500, ORGLA06G0097800, EPlOGLG00000028377, ORGLA07G0141400, ORGLA01G0243700, ORGLA03G0179500, EPlOGLG00000027096, ORGLA05G0184000, EPlOGLG00000029771, ORGLA01G0200200, EPlOGLG00000016483, ORGLA08G0186500, EPlOGLG00000037925, EPlOGLG00000014777, ORGLA08G0184100, EPlOGLG00000021305, ORGLA02G0177600
